Glutamate metabolism in Trichodesmium erythraeum IMS101
Subsystem of EMBL GEMs Trichodesmium erythraeum IMS101, a genome-scale metabolic model of Trichodesmium erythraeum IMS101. It holds 3 reactions and 4 genes.
The model file names no subsystems; reactions are grouped by the subsystem or pathway that their identifiers have in BiGG, VMH, KEGG or MetaCyc, so a group may be only a fragment of its pathway.

1. Glutamine synthetase (GLNS), EC 6.3.1.2
   ATP + L-Glutamate + Ammonium -> ADP + L-Glutamine + H+ + Phosphate  (cytosol)
   Genes: WP_011613207.1 or WP_011613963.1

2. Glutaminase (GLUN), EC 6.3.5.5
   L-Glutamine + H2O -> L-Glutamate + Ammonium  (cytosol)
   Genes: WP_011613344.1

3. Glutamate dehydrogenase (NADP) (GLUDy), EC 1.4.1.4
   L-Glutamate + H2O + NADP+ <-> 2-Oxoglutarate + H+ + NADPH + Ammonium  (cytosol)
   Genes: WP_011613632.1